Autophagy - animal - Xiphophorus couchianus (Monterrey platyfish)
KEGG pathway xco04140
Organism: Xiphophorus couchianus (Monterrey platyfish) (Eukaryotes > Animals > Fishes > other Teleostei)
Projected from a reference pathway through KEGG orthologs, so not all of it need apply to this organism.
Class: Cellular Processes > Transport and catabolism

Autophagy (or macroautophagy) is a cellular catabolic pathway involving in protein degradation, organelle turnover, and non-selective breakdown of cytoplasmic components, which is evolutionarily conserved among eukaryotes and exquisitely regulated. This progress initiates with production of the autophagosome, a double-membrane intracellular structure of reticular origin that engulfs cytoplasmic contents and ultimately fuses with lysosomes for cargo degradation. Autophagy is regulated in response to extra- or intracellular stress and signals such as starvation, growth factor deprivation and ER stress. Constitutive level of autophagy plays an important role in cellular homeostasis and maintains quality control of essential cellular components.

Interactions and regulation (reference wiring, genes placed by orthology):
* The complex of igf1ra/114143064 [IGF1R] + insb/ins activates irs2b group (irs2b, irs4b, 114153803 [IRS1], 114157029 [IRS1], 114140419 [IRS2], 114141249 [IRS2]).
* The complex of igf1ra/114143064 [IGF1R] + insb/ins indirectly activates hras group (hras, kras, mrasa, rras2, rras, 114160036 [KRAS]).
* irs2b group activates pik3cd group (pik3cd, pik3ca, pik3cb, pik3r2, pik3r1, 114146763 [PIK3CA_B_D], 114157035 [PIK3CA_B_D], 114141391 [PIK3R1_2_3], 114144576 [PIK3R1_2_3], 114145908 [PIK3R1_2_3], 114150685 [PIK3R1_2_3]).
* pik3cd group activates Phosphatidylinositol-3,4,5-trisphosphate by phosphorylation.
* Phosphatidylinositol-3,4,5-trisphosphate activates pdpk1b.
* pdpk1b activates akt1 group (akt1, akt3a, akt3b, akt2) by phosphorylation.
* akt1 group inhibits the complex of tsc2 + tsc1a/tsc1b by phosphorylation.
* The complex of tsc2 + tsc1a/tsc1b inhibits rhebl1/rheb.
* rhebl1/rheb activates the complex of rptor + deptor + mtor + akt1s1 + mlst8.
* The complex of rptor + deptor + mtor + akt1s1 + mlst8 activates igbp1 and rps6kb1a group (rps6kb1a, rps6kb1b, 114144564 [RPS6KB], 114144881 [RPS6KB]).
* The complex of rptor + deptor + mtor + akt1s1 + mlst8 inhibits ulk1b/ulk1a/ulk2 and atg13 by phosphorylation.
* rps6kb1a group indirectly inhibits irs2b group.
* igbp1 activates ppp2cb/ppp2cab/114138792 [PPP2C].
* ppp2cb/ppp2cab/114138792 [PPP2C] inhibits ulk1b/ulk1a/ulk2 by dephosphorylation.
* ulk1b/ulk1a/ulk2 activates atg2b/atg2a, rb1cc1, atg13, becn1, ambra1b and smcr8b/smcr8a by phosphorylation.
* ulk1b/ulk1a/ulk2 activates atg14.
* ulk1b/ulk1a/ulk2 binds atg101.
* atg13 activates atg9a/atg9b, atg14 and vmp1.
* atg13 binds rb1cc1 and atg101.
* rb1cc1 activates atg16l1/atg16l2.
* vmp1 activates becn1.
* becn1 activates nrbf2b and pik3c3.
* nrbf2b activates pik3c3.
* pik3c3 activates 1-Phosphatidyl-D-myo-inositol by phosphorylation.
* atg14 activates nrbf2b.
* atg14 binds becn1.
* atg2b/atg2a binds wipi1 group (wipi1, wipi2, wdr45, wdr45b).
* wipi1 group activates atg16l1/atg16l2.
* ambra1b activates becn1 by phosphorylation.
* ambra1b activates traf6.
* traf6 activates ulk1b/ulk1a/ulk2 by ubiquitination.
* hras group indirectly activates pdpk1b.
* hras group activates raf1a.
* raf1a activates map2k1/map2k2a by phosphorylation.
* map2k1/map2k2a activates mapk1/114160039 [ERK] by phosphorylation.
* mapk1/114160039 [ERK] activates the complex of tsc2 + tsc1a/tsc1b by phosphorylation.
* ptena/ptenb inhibits Phosphatidylinositol-3,4,5-trisphosphate by dephosphorylation.
* deptor inhibits mtor.
* The complex of tbk1 + tank activates smcr8b/smcr8a by phosphorylation.
* The complex of c9orf72 + wdr41 + smcr8b/smcr8a activates rab39bb group (rab39bb, 114146154 [RAB8A], 114151242 [RAB8A], 114153796 [RAB39B]).
* rab39bb group binds GDP.
* rab39bb group binds GTP.
* rab39bb group activates sqstm1.
* rab1ba/114137547 [RAB1A]/114144458 [RAB1A] activates c9orf72.
* c9orf72 binds ulk1b/ulk1a/ulk2, atg13 and rb1cc1.
* hif1al/hif1aa indirectly activates ddit4/114137526 [DDIT4] and bnip4/114149301 [BNIP3].
* bnip4/114149301 [BNIP3] inhibits rhebl1/rheb and the complex of bcl2b + bcl2l1/114135338 [BCL2L1].
* The complex of bcl2b + bcl2l1/114135338 [BCL2L1] inhibits becn1.
* ddit4/114137526 [DDIT4] activates the complex of tsc2 + tsc1a/tsc1b.
* prkcda activates mapk8a group (mapk8a, mapk9, mapk10, mapk8b).
* mapk8a group inhibits the complex of bcl2b + bcl2l1/114135338 [BCL2L1] by phosphorylation.
* The complex of rraga + rragca/114156110 [RRAGC_D] activates the complex of rptor + deptor + mtor + akt1s1 + mlst8.
* mlst8 binds mtor.
* stk11 activates prkaa1/prkaa2 by phosphorylation.
* prkaa1/prkaa2 activates the complex of tsc2 + tsc1a/tsc1b by phosphorylation.
* prkaa1/prkaa2 inhibits rptor by phosphorylation.
* rptor binds mtor.
* camkk2 activates prkaa1/prkaa2 by phosphorylation.
* map3k7/114133938 [MAP3K7] activates prkaa1/prkaa2 by phosphorylation.
* prkaca group (prkaca, prkacbb, prkacba, prkacaa) inhibits prkaa1/prkaa2, ulk1b/ulk1a/ulk2, atg13 and gabarapa group (gabarapa, gabarapl2, map1lc3a, map1lc3cl, map1lc3c, map1lc3b, 114142188 [GABARAP], 114143695 [GABARAP]) by phosphorylation.
* prkaca group activates akt1s1 by phosphorylation.
* akt1s1 inhibits mtor and rptor.
* itpr1b/114135479 [ITPR1] inhibits becn1.
* tp53inp2b activates vmp1 and gabarapa group.
* stx17 activates atg14.
* supt20h activates atg9a/atg9b.
* sh3glb1a activates uvrag and atg9a/atg9b.
* uvrag indirectly inhibits atg14.
* uvrag activates rubcn and becn1.
* rubcn indirectly inhibits pik3c3.
* ern2/ern1 indirectly activates mapk8a group.
* eif2ak3 activates eif2s1b by phosphorylation.
* eif2ak4 activates eif2s1b by phosphorylation.
* dapk2b group (dapk2b, dapk2a, dapk3, dapk1, 114156085 [DAPK]) activates becn1 by phosphorylation.
* badb inhibits the complex of bcl2b + bcl2l1/114135338 [BCL2L1].
* hmgb1a/hmgb1b activates becn1.
* pik3r4 activates pik3c3.
* mtmr4/mtmr3 inhibits 1-Phosphatidyl-1D-myo-inositol 3-phosphate by dephosphorylation.
* 1-Phosphatidyl-1D-myo-inositol 3-phosphate activates wipi1 group and zfyve1/114133298 [ZFYVE1]/114134332 [ZFYVE1].
* mtmr14 inhibits 1-Phosphatidyl-1D-myo-inositol 3-phosphate by dephosphorylation.
* atg7 activates atg12 and gabarapa group.
* atg12 binds atg5.
* atg10 activates atg12.
* atg16l1/atg16l2 binds the complex of atg5 + atg12.
* rab33ba/114147495 [RAB33B] activates atg16l1/atg16l2.
* The complex of atg12 + atg5 + atg16l1/atg16l2 activates atg3.
* The complex of atg12 + atg5 + atg16l1/atg16l2 indirectly activates gabarapa group.
* atg3 activates gabarapa group.
* prkcq indirectly activates gabarapa group.
* atg4da group (atg4da, atg4b, atg4c, 114160158 [ATG4]) activates gabarapa group.
* cflar inhibits atg3.
* Phosphatidylethanolamine binds gabarapa group.
* gabarapa group binds sqstm1 group (sqstm1, nbr1a, optn, calcoco2, tax1bp1b, tax1bp1a, wdfy3).
* sqstm1 group binds uba52 group (uba52, ubb, 114138068 [RP-S27Ae], 114141969 [RP-S27Ae]).
* stx17 binds snap29.
* snap29 binds vamp8/114149393 [VAMP8]/114154332 [VAMP8].
* ykt6 binds snap29.
* snap29 binds stx7l.
* gabarapa group binds epg5, plekhm1, vps11 group (vps11, vps16, vps18, vps33a, vps39, vps41), birc6 and gorasp2 group (gorasp2, 114137159 [GORASP], 114146878 [GORASP], 114147126 [GORASP]).
* epg5 binds rab7a/114135099 [RAB7A]/114136165 [RAB7A].
* gorasp2 group binds lamp2/lamp1a/lamp1b.
* vps11 group binds rab7a/114135099 [RAB7A]/114136165 [RAB7A].
* plekhm1 binds rab7a/114135099 [RAB7A]/114136165 [RAB7A].

Genes:
* dapk2b (114133209): death-associated protein kinase 2 [K08803; EC 2.7.11.1]
* 114133298: zinc finger FYVE domain-containing protein 1-like [K17603]
* vmp1 (114133342): vacuole membrane protein 1-like [K21248]
* ulk2 (114133457): serine/threonine-protein kinase ULK2 [K08269; EC 2.7.11.1]
* hif1al (114133501): hypoxia-inducible factor 3-alpha-like [K08268]
* 114133938: mitogen-activated protein kinase kinase kinase 7-like isoform X1 [K04427; EC 2.7.11.25]
* akt1 (114134115): RAC-alpha serine/threonine-protein kinase [K04456; EC 2.7.11.1]
* eif2ak4 (114134257): eIF-2-alpha kinase GCN2 [K16196; EC 2.7.11.1]
* 114134332: zinc finger FYVE domain-containing protein 1-like [K17603]
* atg9a (114134388): autophagy-related protein 9A isoform X1 [K17907]
* hif1aa (114134418): hypoxia-inducible factor 1-alpha [K08268]
* c9orf72 (114134426): guanine nucleotide exchange C9orf72 homolog [K23609]
* ctsl.1 (114134492): cathepsin L1-like [K01365; EC 3.4.22.15]
* vps39 (114134594): vam6/Vps39-like protein [K20183]
* eif2ak3 (114134784): eukaryotic translation initiation factor 2-alpha kinase 3 [K08860; EC 2.7.11.1]
* atg2b (114134826): autophagy-related protein 2 homolog [K17906]
* atg7 (114134866): ubiquitin-like modifier-activating enzyme ATG7 isoform X1 [K08337]
* rab7a (114135093): ras-related protein rab7-like [K07897; EC 3.6.5.2]
* 114135099: ras-related protein rab7-like [K07897; EC 3.6.5.2]
* mtmr14 (114135172): myotubularin-related protein 14 isoform X1 [K18086; EC 3.1.3.64, 3.1.3.95]
* rhebl1 (114135196): GTP-binding protein Rheb-like [K07208]
* 114135338: bcl-2-like protein 1 [K04570]
* 114135479: inositol 1,4,5-trisphosphate receptor type 1-like isoform X1 [K04958]
* prkcda (114135620): protein kinase [K06068; EC 2.7.11.13]
* hras (114135737): GTPase HRas [K02833]
* map1lc3a (114136075): microtubule-associated proteins 1A/1B light chain 3A [K10435]
* 114136165: ras-related protein rab7 [K07897; EC 3.6.5.2]
* itpr1b (114136183): inositol 1,4,5-trisphosphate receptor type 1 isoform X1 [K04958]
* sh3glb1a (114136997): endophilin-B1-like [K11248]
* vps41 (114137048): vacuolar protein sorting-associated protein 41 homolog [K20184]
* 114137159: Golgi reassembly-stacking protein 1-like isoform X1 [K26797]
* 114137526: DNA damage-inducible transcript 4 protein-like isoform X1 [K08270]
* 114137547: ras-related protein ORAB-1-like [K07874]
* mapk8a (114137669): mitogen-activated protein kinase 8-like isoform X1 [K04440; EC 2.7.11.24]
* bnip4 (114137730): BCL2/adenovirus E1B 19 kDa protein-interacting protein 3 [K15464]
* akt3a (114137948): RAC-gamma serine/threonine-protein kinase [K04456; EC 2.7.11.1]
* 114138068: ubiquitin-40S ribosomal protein S27a [K02977]
* ptena (114138179): phosphatidylinositol 3,4,5-trisphosphate 3-phosphatase and dual-specificity protein phosphatase PTEN isoform X1 [K01110; EC 3.1.3.16, 3.1.3.48, 3.1.3.67]
* birc6 (114138326): baculoviral IAP repeat-containing protein 6 isoform X1 [K10586; EC 2.3.2.23]
* atg13 (114138539): autophagy-related protein 13 isoform X1 [K08331]
* 114138792: serine/threonine-protein phosphatase 2A catalytic subunit beta isoform-like [K04382; EC 3.1.3.16]
* lamp2 (114138879): lysosome-associated membrane glycoprotein 2 isoform X1 [K06528]
* rab33ba (114138926): ras-related protein Rab-33B-like [K07920]
* mapk9 (114139131): mitogen-activated protein kinase 9-like isoform X1 [K04440; EC 2.7.11.24]
* map1lc3cl (114139383): microtubule-associated proteins 1A/1B light chain 3C-like [K10435]
* atg2a (114139401): autophagy-related protein 2 homolog [K17906]
* sqstm1 (114139605): LOW QUALITY PROTEIN: sequestosome-1 [K14381]
* insb (114139621): insulin-like [K04526]
* 114140419: insulin receptor substrate 2-like isoform X1 [K07187]
* atg3 (114140492): ubiquitin-like-conjugating enzyme ATG3 isoform X1 [K08343]
* vps16 (114140537): vacuolar protein sorting-associated protein 16 homolog [K20180]
* raf1a (114140577): RAF proto-oncogene serine/threonine-protein kinase isoform X1 [K04366; EC 2.7.11.1]
* atg12 (114140696): ubiquitin-like protein ATG12 isoform X1 [K08336]
* tax1bp1b (114141148): tax1-binding protein 1 isoform X1 [K21347]
* 114141249: insulin receptor substrate 2-B-like [K07187]
* 114141391: phosphatidylinositol 3-kinase regulatory subunit gamma-like isoform X1 [K02649]
* bcl2l1 (114141578): bcl-2-like protein 1 [K04570]
* atg5 (114141625): autophagy protein 5 [K08339]
* stx17 (114141648): syntaxin-17 [K08491]
* deptor (114141873): DEP domain-containing mTOR-interacting protein isoform X1 [K20402]
* rragca (114141953): ras-related GTP-binding protein [K16186]
* pik3r4 (114141968): phosphoinositide 3-kinase regulatory subunit 4 isoform X1 [K08333; EC 2.7.11.1]
* 114141969: LOW QUALITY PROTEIN: ubiquitin-40S ribosomal protein S27a-like [K02977]
* 114142188: gamma-aminobutyric acid receptor-associated protein-like 1 [K08341]
* tp53inp2b (114142755): tumor protein p53-inducible nuclear protein 2-like isoform X1 [K21247]
* traf6 (114142760): TNF receptor-associated factor 6 [K03175; EC 2.3.2.27]
* ctsd (114142967): cathepsin [K01379; EC 3.4.23.5]
* rras2 (114143027): ras-related protein R-Ras2 [K07830]
* 114143064: insulin-like growth factor 1 receptor [K05087; EC 2.7.10.1]
* lamp1a (114143297): lysosome-associated membrane glycoprotein 1 [K06528]
* ctsba (114143461): cathepsin B-like [K01363; EC 3.4.22.1]
* dapk2a (114143674): death-associated protein kinase 3-like [K08803; EC 2.7.11.1]
* 114143695: gamma-aminobutyric acid receptor-associated protein-like 2 [K08341]
* atg4da (114143994): cysteine protease ATG4D-like isoform X1 [K08342; EC 3.4.22.-]
* rptor (114144230): regulatory-associated protein of mTOR isoform X1 [K07204]
* map1lc3c (114144309): microtubule-associated proteins 1A/1B light chain 3C [K10435]
* akt3b (114144319): RAC-gamma serine/threonine-protein kinase-like [K04456; EC 2.7.11.1]
* 114144458: ras-related protein Rab-1A-like [K07874]
* tsc1a (114144509): hamartin-like [K07206]
* 114144564: ribosomal protein S6 kinase beta-2-like [K04688; EC 2.7.11.1]
* 114144576: phosphatidylinositol 3-kinase regulatory subunit alpha-like isoform X1 [K02649]
* ppp2cb (114144578): serine/threonine-protein phosphatase 2A catalytic subunit beta isoform isoform X1 [K04382; EC 3.1.3.16]
* tsc2 (114144594): tuberin isoform X1 [K07207]
* prkaca (114144649): cAMP-dependent protein kinase catalytic subunit alpha isoform X1 [K04345; EC 2.7.11.11]
* pik3cd (114144651): phosphatidylinositol 4,5-bisphosphate 3-kinase catalytic subunit delta isoform isoform X1 [K00922; EC 2.7.1.153]
* 114144881: ribosomal protein S6 kinase beta-2-like [K04688; EC 2.7.11.1]
* smcr8b (114145225): guanine nucleotide exchange protein smcr8a-like [K23611]
* ern2 (114145497): serine/threonine-protein kinase/endoribonuclease IRE1-like isoform X1 [K08852; EC 2.7.11.1, 3.1.26.-]
* 114145908: phosphatidylinositol 3-kinase regulatory subunit gamma-like isoform X1 [K02649]
* pik3r2 (114146103): phosphatidylinositol 3-kinase regulatory subunit gamma-like isoform X1 [K02649]
* 114146154: ras-related protein Rab-8A [K07901]
* prkacbb (114146401): cAMP-dependent protein kinase catalytic subunit beta-like isoform X1 [K04345; EC 2.7.11.11]
* rb1cc1 (114146436): RB1-inducible coiled-coil protein 1 [K17589]
* atg9b (114146479): autophagy-related protein 9A-like [K17907]
* bcl2b (114146495): apoptosis regulator Bcl-2 [K02161]
* 114146763: phosphatidylinositol 4,5-bisphosphate 3-kinase catalytic subunit alpha isoform [K00922; EC 2.7.1.153]
* atg10 (114146809): ubiquitin-like-conjugating enzyme ATG10 isoform X1 [K17888]
* mtor (114146827): serine/threonine-protein kinase mTOR isoform X1 [K07203; EC 2.7.11.1]
* 114146878: Golgi reassembly-stacking protein 2-like isoform X1 [K26797]
* stk11 (114146932): serine/threonine-protein kinase STK11 [K07298; EC 2.7.11.1]
* dapk3 (114146973): death-associated protein kinase 3 [K08803; EC 2.7.11.1]
* rheb (114147079): GTP-binding protein Rheb [K07208]
* 114147126: Golgi reassembly-stacking protein 1-like [K26797]
* 114147495: ras-related protein Rab-33B-like isoform X1 [K07920]
* irs2b (114147878): insulin receptor substrate 2-like isoform X1 [K07187]
* rras (114147892): ras-related protein R-Ras2-like [K07830]
* cflar (114147948): CASP8 and FADD-like apoptosis regulator [K04724]
* mrasa (114148358): ras-related protein M-Ras [K07831]
* lamp1b (114148546): lysosome-associated membrane glycoprotein 1-like [K06528]
* wipi1 (114148610): WD repeat domain phosphoinositide-interacting protein 1-like isoform X1 [K17908]
* gorasp2 (114148662): Golgi reassembly-stacking protein 2 [K26797]
* tank (114148692): TRAF family member-associated NF-kappa-B activator [K12650]
* prkaa1 (114149149): 5'-AMP-activated protein kinase catalytic subunit alpha-1 [K07198; EC 2.7.11.31]
* pik3r1 (114149262): phosphatidylinositol 3-kinase regulatory subunit alpha isoform X1 [K02649]
* wdr41 (114149275): WD repeat-containing protein 41 [K23610]
* 114149301: BCL2/adenovirus E1B 19 kDa protein-interacting protein 3-like [K15464]
* 114149393: vesicle-associated membrane protein 8-like [K08512]
* ulk1b (114149469): serine/threonine-protein kinase ULK1 isoform X1 [K21357; EC 2.7.11.1]
* tsc1b (114149511): hamartin-like isoform X1 [K07206]
* camkk2 (114149695): calcium/calmodulin-dependent protein kinase kinase 2-like [K07359; EC 2.7.11.17]
* mapk10 (114150017): mitogen-activated protein kinase 10 isoform X1 [K04440; EC 2.7.11.24]
* wdr45 (114150194): WD repeat domain phosphoinositide-interacting protein 4 [K22991]
* nrbf2b (114150446): nuclear receptor-binding factor 2 [K21246]
* cts12 (114150480): cathepsin L1-like [K01365; EC 3.4.22.15]
* pik3ca (114150541): phosphatidylinositol 4,5-bisphosphate 3-kinase catalytic subunit alpha isoform-like [K00922; EC 2.7.1.153]
* ptenb (114150599): phosphatidylinositol 3,4,5-trisphosphate 3-phosphatase and dual-specificity protein phosphatase PTEN-like isoform X1 [K01110; EC 3.1.3.16, 3.1.3.48, 3.1.3.67]
* 114150685: phosphatidylinositol 3-kinase regulatory subunit gamma-like isoform X1 [K02649]
* uba52 (114150720): ubiquitin-60S ribosomal protein L40 [K02927]
* prkacba (114150831): cAMP-dependent protein kinase catalytic subunit beta isoform X1 [K04345; EC 2.7.11.11]
* prkaa2 (114150901): 5'-AMP-activated protein kinase catalytic subunit alpha-2 isoform X1 [K07198; EC 2.7.11.31]
* rubcn (114150954): run domain Beclin-1-interacting and cysteine-rich domain-containing protein isoform X1 [K19330]
* wipi1 (114150965): WD repeat domain phosphoinositide-interacting protein 1 [K17908]
* 114151242: ras-related protein Rab-8A [K07901]
* atg4b (114151256): cysteine protease ATG4B [K08342; EC 3.4.22.-]
* atg4c (114151412): cysteine protease ATG4C isoform X1 [K08342; EC 3.4.22.-]
* map2k2a (114151477): dual specificity mitogen-activated protein kinase kinase 2 [K04369; EC 2.7.12.2]
* mapk8b (114151722): mitogen-activated protein kinase 8 isoform X1 [K04440; EC 2.7.11.24]
* map1lc3b (114151846): microtubule-associated proteins 1A/1B light chain 3B [K10435]
* wdr45b (114151895): WD repeat domain phosphoinositide-interacting protein 3 [K22991]
* becn1 (114151964): beclin-1 isoform X1 [K08334]
* ddit4 (114151973): DNA damage-inducible transcript 4 protein [K08270]
* calcoco2 (114151977): calcium-binding and coiled-coil domain-containing protein 2 [K21348]
* plekhm1 (114152134): pleckstrin homology domain-containing family M member 1 isoform X1 [K23282]
* nbr1a (114152337): next to BRCA1 gene 1 protein isoform X1 [K17987]
* ppp2cab (114152467): serine/threonine-protein phosphatase 2A catalytic subunit alpha isoform [K04382; EC 3.1.3.16]
* hmgb1a (114152511): high mobility group-T protein-like [K10802]
* atg101 (114152734): autophagy-related protein 101 [K19730]
* ubb (114152813): polyubiquitin-B isoform X1 [K08770]
* mtmr4 (114152870): myotubularin-related protein 4 isoform X1 [K18082; EC 3.1.3.48, 3.1.3.64, 3.1.3.95]
* vmp1 (114152879): vacuole membrane protein 1 isoform X1 [K21248]
* supt20h (114152972): transcription factor SPT20 homolog isoform X1 [K21245]
* rps6kb1a (114153064): ribosomal protein S6 kinase beta-1-like [K04688; EC 2.7.11.1]
* uvrag (114153066): UV radiation resistance-associated gene protein [K21249]
* vps11 (114153394): vacuolar protein sorting-associated protein 11 homolog isoform X1 [K20179]
* rraga (114153611): ras-related GTP-binding protein [K16185]
* igbp1 (114153662): immunoglobulin-binding protein 1 [K17606]
* ins (114153755): insulin isoform X1 [K04526]
* 114153796: ras-related protein Rab-39B-like [K07925]
* 114153803: insulin receptor substrate 1 [K16172]
* vps33a (114154101): vacuolar protein sorting-associated protein 33A [K20182]
* mapk1 (114154145): mitogen-activated protein kinase 1 [K04371; EC 2.7.11.24]
* mtmr3 (114154184): myotubularin-related protein 3 isoform X1 [K18082; EC 3.1.3.48, 3.1.3.64, 3.1.3.95]
* vamp8 (114154331): vesicle-associated membrane protein 8-like [K08512]
* 114154332: vesicle-associated membrane protein 8-like [K08512]
* ambra1b (114154499): activating molecule in BECN1-regulated autophagy protein 1 isoform X1 [K17985]
* epg5 (114154518): ectopic P granules protein 5 homolog isoform X1 [K23883]
* wdfy3 (114154560): WD repeat and FYVE domain-containing protein 3 isoform X1 [K22262]
* ykt6 (114154578): synaptobrevin homolog YKT6 [K08516]
* dapk1 (114154736): death-associated protein kinase 1 [K08803; EC 2.7.11.1]
* ctsla (114154740): cathepsin L1 isoform X1 [K01365; EC 3.4.22.15]
* ulk1a (114155070): serine/threonine-protein kinase ULK1-like isoform X1 [K21357; EC 2.7.11.1]
* snap29 (114155073): synaptosomal-associated protein 29 [K08509]
* tax1bp1a (114155696): tax1-binding protein 1 homolog B-like isoform X1 [K21347]
* atg14 (114156008): beclin 1-associated autophagy-related key regulator [K17889]
* 114156085: death-associated protein kinase 2-like [K08803; EC 2.7.11.1]
* 114156110: ras-related GTP-binding protein C-like [K16186]
* kras (114156567): GTPase KRas isoform X1 [K07827]
* 114157029: insulin receptor substrate 1-B-like [K16172]
* 114157035: phosphatidylinositol 4,5-bisphosphate 3-kinase catalytic subunit alpha isoform-like [K00922; EC 2.7.1.153]
* map2k1 (114157072): dual specificity mitogen-activated protein kinase kinase 1 [K04368; EC 2.7.12.2]
* pdpk1b (114157111): 3-phosphoinositide-dependent protein kinase 1 [K06276; EC 2.7.11.1]
* rab39bb (114157185): ras-related protein Rab-39B [K07925]
* igf1ra (114157257): insulin-like growth factor 1 receptor [K05087; EC 2.7.10.1]
* pik3c3 (114157271): phosphatidylinositol 3-kinase catalytic subunit type 3 [K00914; EC 2.7.1.137]
* gabarapa (114157312): gamma-aminobutyric acid receptor-associated protein [K08341]
* mlst8 (114157365): target of rapamycin complex subunit LST8 isoform X1 [K08266]
* rab1ba (114157529): ras-related protein Rab-1A [K07874]
* badb (114157548): bcl2-associated agonist of cell death isoform X1 [K02158]
* irs4b (114157700): insulin receptor substrate 2-B-like [K07187]
* zfyve1 (114158256): zinc finger FYVE domain-containing protein 1-like [K17603]
* ctsbb (114158275): cathepsin B-like [K01363; EC 3.4.22.1]
* eif2s1b (114158443): eukaryotic translation initiation factor 2 subunit 1 [K03237]
* map3k7 (114158518): mitogen-activated protein kinase kinase kinase 7 isoform X1 [K04427; EC 2.7.11.25]
* vps18 (114158767): vacuolar protein sorting-associated protein 18 homolog [K20181]
* stx7l (114158817): syntaxin-7 [K08488]
* prkacaa (114159753): cAMP-dependent protein kinase catalytic subunit alpha isoform X1 [K04345; EC 2.7.11.11]
* wipi2 (114159766): WD repeat domain phosphoinositide-interacting protein 2 isoform X1 [K17908]
* napsa (114159781): cathepsin D-like [K01379; EC 3.4.23.5]
* ern1 (114159817): serine/threonine-protein kinase/endoribonuclease IRE1 [K08852; EC 2.7.11.1, 3.1.26.-]
* akt1s1 (114159983): proline-rich AKT1 substrate 1 [K16184]
* 114160036: GTPase HRas-like [K07827]
* 114160039: mitogen-activated protein kinase 1-like [K04371; EC 2.7.11.24]
* 114160158: cysteine protease ATG4D-like isoform X1 [K08342; EC 3.4.22.-]
* smcr8a (114160226): guanine nucleotide exchange protein SMCR8 [K23611]
* prkcq (114160610): protein kinase [K18052; EC 2.7.11.13]
* tbk1 (114160765): serine/threonine-protein kinase TBK1 [K05410; EC 2.7.11.10]
* optn (114161046): optineurin [K19946]
* akt2 (114161603): RAC-beta serine/threonine-protein kinase [K04456; EC 2.7.11.1]
* hmgb1b (114161673): high mobility group protein B1-like [K10802]
* atg16l1 (114161722): autophagy-related protein 16-1 isoform X1 [K17890]
* atg16l2 (114161725): autophagy-related protein 16-2-like isoform X1 [K20868]
* pik3cb (114161826): phosphatidylinositol 4,5-bisphosphate 3-kinase catalytic subunit beta isoform [K00922; EC 2.7.1.153]
* rps6kb1b (114161868): ribosomal protein S6 kinase beta-1-like [K04688; EC 2.7.11.1]
* gabarapl2 (114161912): gamma-aminobutyric acid receptor-associated protein-like 2 [K08341]

Compounds on the reference map, across all species:
GDP; GTP; Phosphatidylethanolamine; 1-Phosphatidyl-D-myo-inositol; 1-Phosphatidyl-1D-myo-inositol 3-phosphate; Phosphatidylinositol-3,4,5-trisphosphate

Related pathways:
* MAPK signaling pathway; Protein processing in endoplasmic reticulum; Lysosome; mTOR signaling pathway; Insulin signaling pathway
